Organism: Tyto alba. Proteins placed by automatic annotation (unreviewed entries).

Sub-pathway: L-asparagine from L-aspartate (L-Gln route)
Step 1 of 1: asparagine synthase (glutamine-hydrolyzing) (EC 6.3.5.4). Genes: N341_05056 (A0A093FGI5)
  L-aspartate + L-glutamine + ATP + H2O = L-asparagine + L-glutamate + AMP + diphosphate + H(+) [RHEA:12228]

Pathway: L-asparagine biosynthesis (amino-acid biosynthesis) in Tyto alba.
